L-valine biosynthesis in Thalassolituus maritimus

Class: Amino-acid biosynthesis. Proteins placed by automatic annotation (unreviewed entries).

Sub-pathway: L-valine from pyruvate
Step 1 of 4: acetolactate synthase (EC 2.2.1.6). Genes: SAMN05421686_10516 (A0A1N7M7Y9), SAMN05421686_10517 (A0A1N7M850)
  2 pyruvate + H(+) = (2S)-2-acetolactate + CO2 [RHEA:25249]
Step 2 of 4: ketol-acid reductoisomerase (NADP(+)) (EC 1.1.1.86); ketol-acid reductoisomerase [NAD(P)(+)] (EC 1.1.1.383). Genes: ilvC (SAMN05421686_110128, A0A1N7PNT0)
  (2R)-2,3-dihydroxy-3-methylbutanoate + NADP(+) = (2S)-2-acetolactate + NADPH + H(+) [RHEA:22068]
  (2R,3R)-2,3-dihydroxy-3-methylpentanoate + NADP(+) = (S)-2-ethyl-2-hydroxy-3-oxobutanoate + NADPH + H(+) [RHEA:13493]
Step 3 of 4: dihydroxy-acid dehydratase (EC 4.2.1.9). Genes: ilvD (SAMN05421686_10759, A0A1N7NJB6)
  (2R,3R)-2,3-dihydroxy-3-methylpentanoate = (S)-3-methyl-2-oxopentanoate + H2O [RHEA:27694]
  (2R)-2,3-dihydroxy-3-methylbutanoate = 3-methyl-2-oxobutanoate + H2O [RHEA:24809]
Step 4 of 4: branched-chain-amino-acid transaminase (EC 2.6.1.42). Genes: ilvE (SAMN05421686_10818, A0A1N7NZC6)
  L-leucine + 2-oxoglutarate = 4-methyl-2-oxopentanoate + L-glutamate [RHEA:18321]
  L-valine + 2-oxoglutarate = 3-methyl-2-oxobutanoate + L-glutamate [RHEA:24813]
  L-isoleucine + 2-oxoglutarate = (S)-3-methyl-2-oxopentanoate + L-glutamate [RHEA:24801]
Step 4 of 4: branched-chain-amino-acid transaminase (EC 2.6.1.42). Genes: ilvE (SAMN05421686_11162, A0A1N7PU19)
  L-valine + 2-oxoglutarate = 3-methyl-2-oxobutanoate + L-glutamate [RHEA:24813]
  L-leucine + 2-oxoglutarate = 4-methyl-2-oxopentanoate + L-glutamate [RHEA:18321]
  L-isoleucine + 2-oxoglutarate = (S)-3-methyl-2-oxopentanoate + L-glutamate [RHEA:24801]
